Organism: Candida dubliniensis CD36. Proteins placed by automatic annotation (unreviewed entries).

Sub-pathway: myo-inositol from D-glucose 6-phosphate
Step 1 of 2: inositol-3-phosphate synthase (EC 5.5.1.4). Genes: INO1 (Cd36_35120, B9WN11)
  D-glucose 6-phosphate = 1D-myo-inositol 3-phosphate [RHEA:10716]

Pathway: myo-inositol biosynthesis (polyol metabolism) in Candida dubliniensis CD36.
